ABC transporters - Phanerochaete carnosa
KEGG pathway pco02010
Organism: Phanerochaete carnosa (Eukaryotes > Fungi > Basidiomycetes > Agaricomycetes)
The steps and any description are KEGG's general ones. This genome's genes are matched to them by orthology.
Class: Environmental Information Processing > Membrane transport

Genes:
  PHACADRAFT_125388: hypothetical protein [K05657]
  PHACADRAFT_252704: hypothetical protein [K05658; EC 7.6.2.2]
  PHACADRAFT_262171: hypothetical protein [K05658; EC 7.6.2.2]
  PHACADRAFT_253850: hypothetical protein [K05658; EC 7.6.2.2]
  PHACADRAFT_194936: hypothetical protein [K05658; EC 7.6.2.2]
  PHACADRAFT_117756: hypothetical protein [K05662]
  PHACADRAFT_263609: hypothetical protein [K05665; EC 7.6.2.3]
  PHACADRAFT_259405: hypothetical protein [K05665; EC 7.6.2.3]
  PHACADRAFT_254415: hypothetical protein [K15628; EC 7.6.2.4]
  PHACADRAFT_246954: hypothetical protein [K15628; EC 7.6.2.4]
  PHACADRAFT_171887: hypothetical protein [K05681]
  PHACADRAFT_254935: hypothetical protein [K05681]
  PHACADRAFT_122183: hypothetical protein [K05681]
  PHACADRAFT_160137: hypothetical protein [K08711]
  PHACADRAFT_248034: hypothetical protein [K08711]
  PHACADRAFT_259626: hypothetical protein [K08711]
